Vesicle trafficking > exocytic trafficking > secretory vesicle trafficking > ECHIDNA-YIP trafficking complex > component YIP5
Quercus lobata, MapMan bin assignment (PLAZA 5.0)

Identifier: 22.5.3.2.3
Parent bin: Vesicle trafficking > exocytic trafficking > secretory vesicle trafficking > ECHIDNA-YIP trafficking complex

Genes assigned to this bin (1):
- LOC115981777 (protein YIPF1 homolog)
